Disease: Lethargy
Species: Mus musculus
Database: Rat Genome Database disease ontology annotations
Description: A general state of sluggishness, listless, or uninterested, with being tired, and having difficulty concentrating and doing simple tasks. It may be related to DEPRESSION or DRUG ADDICTION.
Identifier: DOID:9008617
Parent terms: is a Neurobehavioral Manifestations
Evidence codes: ISO sequence orthology

Genes annotated directly (29):
- Abat (4-aminobutyrate aminotransferase): ISO from CTD PMID:10407778
- Alms1 (ALMS1, centrosome and basal body associated): ISO from ClinVar PMID:25741868
- Ass1 (argininosuccinate synthetase 1): ISO from ClinVar PMID:12815590
- Atg5 (autophagy related 5): ISO from CTD PMID:26568842
- Atg7 (autophagy related 7): ISO from CTD PMID:26568842
- Atp1a2 (ATPase, Na+/K+ transporting, alpha 2 polypeptide): ISO from ClinVar PMID:16538223
- Braf (B-Raf proto-oncogene, serine/threonine kinase): ISO from ClinVar PMID:17551924
- Cdc42 (cell division cycle 42): ISO from ClinVar PMID:25741868
- Cftr (CF transmembrane conductance regulator): ISO from ClinVar PMID:25741868
- Dbt (dihydrolipoamide branched chain transacylase E2): ISO from ClinVar PMID:16579849
- Fgd1 (FYVE, RhoGEF and PH domain containing 1): ISO from ClinVar PMID:11093277
- Galt (galactose-1-phosphate uridyl transferase): ISO from ClinVar PMID:10070616
- Gys2 (glycogen synthase 2): ISO from ClinVar PMID:16199547
- Hadhb (hydroxyacyl-CoA dehydrogenase trifunctional multienzyme complex subunit beta): ISO from ClinVar PMID:25741868
- Il1b (interleukin 1 beta): ISO from CTD PMID:22143887
- Ivd (isovaleryl coenzyme A dehydrogenase): ISO from ClinVar PMID:25741868
- Kat6a (K(lysine) acetyltransferase 6A): ISO from ClinVar PMID:25741868
- Kcnt1 (potassium channel, subfamily T, member 1): ISO from ClinVar PMID:25326635
- Nbn (nibrin): ISO from ClinVar PMID:25741868
- Ndufv1 (NADH:ubiquinone oxidoreductase core subunit V1): ISO from ClinVar PMID:23631824
- Piga (phosphatidylinositol glycan anchor biosynthesis, class A): ISO from ClinVar PMID:25741868
- Pura (purine rich element binding protein A): ISO from ClinVar PMID:25741868
- Scn2a (sodium channel, voltage-gated, type II, alpha): ISO from ClinVar PMID:25741868
- Setd1b (SET domain containing 1B): ISO from ClinVar PMID:25741868
- Ski (ski proto-oncogene): ISO from ClinVar PMID:19114989
- Slc4a1 (solute carrier family 4 (anion exchanger), member 1): ISO from ClinVar PMID:25741868
- Stag1 (STAG1 cohesin complex component): ISO from ClinVar
- Tango2 (transport and golgi organization 2): ISO from ClinVar PMID:16199547
- Tuba1a (tubulin, alpha 1A): ISO from ClinVar
